A KEGG organism pathway
Organism: Candidatus Improbicoccus pseudotrichonymphae (Prokaryotes > Bacteria > Clostridia > Improbicoccus)
Genes are placed on KEGG's reference pathway by orthology. The organism may not use every step.

Reactions:
- D-Fructose 6-phosphate => D-Fructose 1,6-bisphosphate. ATP + D-Fructose 6-phosphate <=> ADP + D-Fructose 1,6-bisphosphate (R00756, EC 2.7.1.11). Catalysed by 6-phosphofructokinase 1: CfP315_0855.
- D-Fructose 1,6-bisphosphate <=> D-Glyceraldehyde 3-phosphate. D-Fructose 1,6-bisphosphate <=> Glycerone phosphate + D-Glyceraldehyde 3-phosphate (R01068, EC 4.1.2.13). Catalysed by fructose-bisphosphate aldolase, class II: CfP315_0408.
- D-Glyceraldehyde 3-phosphate <=> Glycerone phosphate (R01015, EC 5.3.1.1). Catalysed by triosephosphate isomerase (TIM): CfP315_0499.
- D-Fructose 1-phosphate <=> Glycerone phosphate + D-Glyceraldehyde (R02568, EC 4.1.2.13). Catalysed by fructose-bisphosphate aldolase, class II: CfP315_0408.
- D-Allose 6-phosphate <=> D-Allulose 6-phosphate (R09030, EC 5.3.1.6). Catalysed by ribose 5-phosphate isomerase B: CfP315_0579.

Name of this pathway: Fructose and mannose metabolism - Candidatus Improbicoccus pseudotrichonymphae
KEGG pathway ips00051
Class: Metabolism > Carbohydrate metabolism
